1071947.4 (emmamglass/ProbioticsAndWomensHealth): Phenylpropanoid biosynthesis
Organism: Pasteurella oralis
3 reactions and 2 genes.
The model file names no subsystems; reactions are grouped by the subsystem or pathway that their identifiers have in BiGG, VMH, KEGG or MetaCyc, so a group may be only a fragment of its pathway.
Gene identifiers with a prefix, such as pmu:PM0700, appear to be sequence matches in KEGG and can belong to other species.

- 4-Coumarate + H+ => 4-Vinylphenol + CO2 in the cytosol. phenylacrylic acid decarboxylase (EC 4.1.1.-), encoded by pmu:PM0700.
- Caffeate + H+ => 3,4-Dihydroxystyrene + CO2 in the cytosol. rxn02415 (EC 4.1.1.-), encoded by pmu:PM0700.
- beta-D-Glucosyl-2-coumarinate + H2O <=> 2-Coumarinate + beta-D-Glucose in the cytosol. Beta-D-Glucosyl-2-Coumarinate Glucohydrolase (EC 3.2.1.21), encoded by now:GBF35_11770.